Organism: Urocitellus parryii. Proteins placed by automatic annotation (unreviewed entries).

Sub-pathway: S-methyl-5-thio-alpha-D-ribose 1-phosphate from S-methyl-5'-thioadenosine (phosphorylase route)
Step 1 of 1: S-methyl-5'-thioadenosine phosphorylase (EC 2.4.2.28). Genes: MTAP (A0A8D2KLR6)
  S-methyl-5'-thioadenosine + phosphate = 5-(methylsulfanyl)-alpha-D-ribose 1-phosphate + adenine [RHEA:11852]

Sub-pathway: L-methionine from S-methyl-5-thio-alpha-D-ribose 1-phosphate
Step 1 of 6: S-methyl-5-thioribose-1-phosphate isomerase (EC 5.3.1.23). Genes: MRI1 (A0A8D2HEV0)
  5-(methylsulfanyl)-alpha-D-ribose 1-phosphate = 5-(methylsulfanyl)-D-ribulose 1-phosphate [RHEA:19989]
Step 3 of 6: acireductone synthase (EC 3.1.3.77). Genes: ENOPH1 (A0A8D2IKI3)
  5-methylsulfanyl-2,3-dioxopentyl phosphate + H2O = 1,2-dihydroxy-5-(methylsulfanyl)pent-1-en-3-one + phosphate [RHEA:21700]
Step 5 of 6: acireductone dioxygenase (Fe(2+)-requiring) (EC 1.13.11.54); acireductone dioxygenase (Ni(2+)-requiring) (EC 1.13.11.53). Genes: RNASEH1 (A0A8D2I6J7)
  1,2-dihydroxy-5-(methylsulfanyl)pent-1-en-3-one + O2 = 4-methylsulfanyl-2-oxobutanoate + formate + 2 H(+) [RHEA:24504]
  1,2-dihydroxy-5-(methylsulfanyl)pent-1-en-3-one + O2 = 3-(methylsulfanyl)propanoate + CO + formate + 2 H(+) [RHEA:14161]

Pathway: L-methionine biosynthesis via salvage pathway (amino-acid biosynthesis) in Urocitellus parryii.
